Lipoprotein biosynthesis (diacylglyceryl transfer) in Sulfurimonas hongkongensis

Class: Protein modification. Proteins placed by automatic annotation (unreviewed entries).

Member: phosphatidylglycerol--prolipoprotein diacylglyceryl transferase (EC 2.5.1.145). Genes: lgt (M947_10025, T0KFS4)
  L-cysteinyl-[prolipoprotein] + a 1,2-diacyl-sn-glycero-3-phospho-(1'-sn-glycerol) = an S-1,2-diacyl-sn-glyceryl-L-cysteinyl-[prolipoprotein] + sn-glycerol 1-phosphate + H(+) [RHEA:56712]
